One subsystem of EMBL GEMs Treponema lecithinolyticum ATCC 700332, a genome-scale metabolic model of Treponema lecithinolyticum ATCC 700332: 3 reactions and 1 gene.
The model file names no subsystems; reactions are grouped by the subsystem or pathway that their identifiers have in BiGG, VMH, KEGG or MetaCyc, so a group may be only a fragment of its pathway.

1. Galactose 1 phosphate uridylyltransferase, EC 2.7.7.64
   Alpha-D-Galactose 1-phosphate + H+ + UTP <=> Diphosphate + UDPgalactose  (cytosol)

2. Beta-glucuronidase (tryptophanyl)
   H2O + Tryptophanyl-beta-D-glucuronide => D-Glucuronate + H+ + L-Tryptophan  (cytosol)
   Genes: uidA [WP_040848065_1]

3. Glucuronosyltransferase (tryptophanyl)
   L-Tryptophan + UDP-D-glucuronate <=> UDP + Tryptophanyl-beta-D-glucuronide  (cytosol)

Subsystem: Galactose metabolism